L-isoleucine biosynthesis in Marine Group I thaumarchaeote SCGC AAA799-E16

Class: Amino-acid biosynthesis. Proteins placed by automatic annotation (unreviewed entries).

Sub-pathway: L-isoleucine from 2-oxobutanoate
Step 1 of 4: acetolactate synthase (EC 2.2.1.6). Genes: ilvB (AAA799E16_00649, A0A081S6N7), ilvH (AAA799E16_00650, A0A081S6N8)
  2 pyruvate + H(+) = (2S)-2-acetolactate + CO2 [RHEA:25249]
Step 4 of 4: branched-chain-amino-acid transaminase (EC 2.6.1.42). Genes: ilvE (AAA799E16_00202, A0A081S7Y9)
  L-leucine + 2-oxoglutarate = 4-methyl-2-oxopentanoate + L-glutamate [RHEA:18321]
  L-valine + 2-oxoglutarate = 3-methyl-2-oxobutanoate + L-glutamate [RHEA:24813]
  L-isoleucine + 2-oxoglutarate = (S)-3-methyl-2-oxopentanoate + L-glutamate [RHEA:24801]
Step 4 of 4: branched-chain-amino-acid transaminase (EC 2.6.1.42). Genes: ilvE (AAA799E16_00086, A0A081S888)
  L-valine + 2-oxoglutarate = 3-methyl-2-oxobutanoate + L-glutamate [RHEA:24813]
  L-leucine + 2-oxoglutarate = 4-methyl-2-oxopentanoate + L-glutamate [RHEA:18321]
  L-isoleucine + 2-oxoglutarate = (S)-3-methyl-2-oxopentanoate + L-glutamate [RHEA:24801]
